Escherichia coli MRSN346647

Carbohydrate-active enzymes of this genome, by CAZy family (locus or protein name [GenBank protein]).
Taxonomy ID: 562
Lineage: cellular organisms; Bacteria; Pseudomonadati; Pseudomonadota; Gammaproteobacteria; Enterobacterales; Enterobacteriaceae; Escherichia
Glycoside Hydrolases (GH) in 48 proteins; GlycosylTransferases (GT) in 50 proteins; Carbohydrate Esterases (CE) in 6 proteins; Carbohydrate-Binding Modules (CBM) in 8 proteins

GH1
  BSZ13_19925 [API50079.1]
  BSZ13_18810 [API50067.1]
  BSZ13_11785 [API47343.1]
GH2
  BSZ13_21070 [API49018.1]
  BSZ13_04710 (LacZ) [API46076.1]
  BSZ13_12395 [API47450.1]
GH3
  BSZ13_15335 [API47973.1]
  BSZ13_09290 [API46894.1]
GH4
  BSZ13_01080 [API45433.1]
  BSZ13_24465 [API49638.1]
  BSZ13_13035 [API47566.1]
GH8
  BSZ13_23475 [API49452.1]
GH13
  BSZ13_14095 [API47760.1]
  BSZ13_23735 [API49498.1]
  BSZ13_01695 [API45548.1]
GH23
  BSZ13_20300 [API48878.1]
  BSZ13_09690 (EmtA) [API46966.1]
  BSZ13_02810 [API45733.1]
  BSZ13_17895 [API48445.1]
GH23+CBM50+CBM50
  BSZ13_04000 [API45945.1]
GH24
  BSZ13_12055 [API47389.1]
  BSZ13_05895 [API46296.1]
  BSZ13_18300 [API48519.1]
  BSZ13_10735 [API47149.1]
GH25
  BSZ13_15160 [API47941.1]
GH31
  BSZ13_25505 [API49820.1]
  BSZ13_07540 [API46581.1]
  BSZ13_24240 [API49597.1]
GH32
  BSZ13_16825 [API48249.1]
GH37
  BSZ13_23400 [API49439.1]
  BSZ13_09735 [API46975.1]
GH63
  BSZ13_21090 [API49022.1]
GH73
  BSZ13_09150 [API46866.1]
  BSZ13_23730 [API49497.1]
GH77
  BSZ13_22725 [API49317.1]
GH102
  BSZ13_19360 [API48712.1]
GH103
  BSZ13_18735 [API48594.1]
GH104
  BSZ13_16655 [API48219.1]
GH127
  BSZ13_23810 [API49513.1]
GH186
  BSZ13_08990 (MdoG) [API46834.1]
  BSZ13_11135 (MdoD) [API47223.1]
GHnc
  BSZ13_26565 [API50211.1]
  BSZ13_19605 [API48753.1]
  BSZ13_09240 [API46884.1]
GT2
  BSZ13_16510 [API48190.1]
  BSZ13_08865 [API46813.1]
  BSZ13_23485 (BcsA) [API49454.1]
  BSZ13_14945 [API47901.1]
  BSZ13_24000 [API49549.1]
  BSZ13_14925 [API47897.1]
  BSZ13_14840 [API47881.1]
  BSZ13_08000 [API46662.1]
  BSZ13_16020 [API48098.1]
  BSZ13_08995 [API46835.1]
  BSZ13_04800 [API46090.1]
  BSZ13_14830 [API47879.1]
GT4
  BSZ13_14865 [API47885.1]
  BSZ13_08005 [API46663.1]
  BSZ13_14820 [API47877.1]
  BSZ13_14900 [API47892.1]
  BSZ13_24065 [API49562.1]
GT4+GT2
  BSZ13_08070 [API46670.1]
GT5
  BSZ13_22795 [API49330.1]
GT8
  BSZ13_24050 [API49559.1]
  BSZ13_24055 [API49560.1]
  BSZ13_24040 [API49557.1]
GT9
  BSZ13_24070 [API49563.1]
  BSZ13_24020 [API49553.1]
  BSZ13_24025 [API49554.1]
GT19
  BSZ13_03850 [API45921.1]
GT20
  BSZ13_13925 [API47731.1]
GT25
  BSZ13_24035 [API49556.1]
GT26
  BSZ13_25050 [API49742.1]
GT28
  BSZ13_03370 [API45835.1]
GT30
  BSZ13_24075 [API49564.1]
GT35
  BSZ13_22730 [API49318.1]
  BSZ13_22790 [API49329.1]
GT51
  BSZ13_03680 [API45889.1]
  BSZ13_17700 [API48407.1]
  BSZ13_21720 [API49135.1]
  BSZ13_22600 [API49296.1]
GT56
  BSZ13_25040 [API49740.1]
GT83
  BSZ13_16035 [API48101.1]
GT107+GT107
  BSZ13_20355 [API48888.1]
GT107+GTnc
  BSZ13_20380 [API48892.1]
GT111+GT8
  BSZ13_07990 [API46660.1]
GT119
  BSZ13_06545 [API46413.1]
  BSZ13_03365 [API45834.1]
GT120
  BSZ13_25045 [API49741.1]
GT121
  BSZ13_24030 [API49555.1]
GTnc
  BSZ13_14935 [API47899.1]
CE4+GH153
  BSZ13_08870 (PgaB) [API46814.1]
CE8
  BSZ13_07265 [API46529.1]
CE9
  BSZ13_06715 [API46437.1]
  BSZ13_21370 [API49071.1]
CE11
  BSZ13_03400 [API45841.1]
CEnc
  BSZ13_02350 [API45655.1]
CBM34+GH13
  BSZ13_05010 [API46129.1]
CBM48+GH13
  BSZ13_22810 [API49333.1]
  BSZ13_22805 [API49332.1]
CBM50
  BSZ13_18535 [API48560.1]
  BSZ13_18980 (NlpD) [API48639.1]
  BSZ13_19735 [API48772.1]
  BSZ13_13735 [API47694.1]